Protein modification > phosphorylation > CAMK protein kinase superfamily > SNF1-related SnRK1 kinase complex
Marchantia polymorpha, MapMan bin assignment (PLAZA 5.0)

Identifier: 18.4.5.1
Parent bin: Protein modification > phosphorylation > CAMK protein kinase superfamily
Child terms with annotated genes: Protein modification > phosphorylation > CAMK protein kinase superfamily > SNF1-related SnRK1 kinase complex > catalytic subunit alpha (2); Protein modification > phosphorylation > CAMK protein kinase superfamily > SNF1-related SnRK1 kinase complex > regulatory subunit beta (4); Protein modification > phosphorylation > CAMK protein kinase superfamily > SNF1-related SnRK1 kinase complex > regulatory subunit gamma (3); Protein modification > phosphorylation > CAMK protein kinase superfamily > SNF1-related SnRK1 kinase complex > regulatory subunit betagamma (1)

Protein modification > phosphorylation > CAMK protein kinase superfamily > SNF1-related SnRK1 kinase complex > catalytic subunit alpha (2):
Mapoly0038s0082, Mapoly0160s0010

Protein modification > phosphorylation > CAMK protein kinase superfamily > SNF1-related SnRK1 kinase complex > regulatory subunit beta (4):
Mapoly0002s0309, Mapoly0126s0046, Mapoly0158s0025, Mapoly1745s0001

Protein modification > phosphorylation > CAMK protein kinase superfamily > SNF1-related SnRK1 kinase complex > regulatory subunit gamma (3):
- Mapoly0027s0183
- Mapoly0009s0230
- Mapoly0118s0039

Protein modification > phosphorylation > CAMK protein kinase superfamily > SNF1-related SnRK1 kinase complex > regulatory subunit betagamma (1):
Mapoly0051s0005
